Organism: Lawsonella clevelandensis X1698, genome GCF_001281505.1 (Actinomycetota); 2 of 11 orthologous groups of one pathway present.

- GntF, Gluconate kinase (COG1070; EC 2.7.1.12): AL705_RS02985 (WP_053961743.1, 522 aa)
- Gad, Gluconate dehydratase (COG4948; EC 4.2.1.39): AL705_RS03205 (WP_053961778.1, 355 aa)
Not found in this genome: Gdh (COG1063), Gld (COG2303), Gnl (COG3386), GntK (COG3265), CutA (COG1529), CutB (COG1319), CutC (COG2080), GckA (COG2379), GarK (COG1929)

Pathway or system: Non-phosphorylated Entner-Doudoroff pathway.
